# Glutathione metabolism - Heliorestis convoluta
KEGG pathway hcv00480
Organism: Heliorestis convoluta (Prokaryotes > Bacteria > Clostridia > Heliorestis)
Projected from a reference pathway through KEGG orthologs, so not all of it need apply to this organism.
Class: Metabolism > Metabolism of other amino acids

Glutathione biosynthesis, glutamate => glutathione (module M00118, partly present)
Step 1: L-Glutamate => gamma-L-Glutamyl-L-cysteine. ATP + L-Glutamate + L-Cysteine <=> ADP + Orthophosphate + gamma-L-Glutamyl-L-cysteine (R00894, EC 6.3.2.2). Catalysed by glutamate---cysteine ligase: gshAB (FTV88_0636).
Step 2: gamma-L-Glutamyl-L-cysteine => Glutathione. ATP + gamma-L-Glutamyl-L-cysteine + Glycine <=> ADP + Orthophosphate + Glutathione (R00497, EC 6.3.2.3). Catalysed by glutamate---cysteine ligase / glutathione synthase: gshAB.

Further reactions
* 5-Oxoproline => L-Glutamate. ATP + 5-Oxoproline + 2 H2O <=> ADP + Orthophosphate + L-Glutamate (R00251, EC 3.5.2.9). Catalysed by 5-oxoprolinase (ATP-hydrolysing) subunit A: pxpA (FTV88_2438).
* Glutathione => Glutathione disulfide. Hydrogen peroxide + 2 Glutathione <=> Glutathione disulfide + 2 H2O (R00274, EC 1.11.1.9). Catalysed by glutathione peroxidase: gpx (FTV88_0275).
* NADP+ => NADPH. Isocitrate + NADP+ <=> 2-Oxoglutarate + CO2 + NADPH + H+ (R00267, EC 1.1.1.42). Catalysed by isocitrate dehydrogenase: icd (FTV88_2412).
* Putrescine => Spermidine. S-Adenosylmethioninamine + Putrescine <=> 5'-Methylthioadenosine + Spermidine (R01920, EC 2.5.1.16). Catalysed by spermidine synthase: FTV88_2999, FTV88_0089.
* Cadaverine => Aminopropylcadaverine. S-Adenosylmethioninamine + Cadaverine <=> 5'-Methylthioadenosine + Aminopropylcadaverine (R08359, EC 2.5.1.16). Catalysed by spermidine synthase: FTV88_2999, FTV88_0089.
